A KEGG organism pathway
Organism: Mycolicibacterium senegalense (Prokaryotes > Bacteria > Actinomycetota > Mycolicibacterium)
The steps and any description are KEGG's general ones. This genome's genes are matched to them by orthology.

Reactions:
* L-Selenocysteine => L-Alanine + Hydrogen selenide. L-Selenocysteine + Reduced acceptor <=> Hydrogen selenide + L-Alanine + Acceptor (R03599, EC 4.4.1.16). Catalysed by cysteine desulfurase / selenocysteine lyase: K3U95_11910.
* Selenate => Adenylyl selenate. ATP + Selenate <=> Diphosphate + Adenylyl selenate (R04929, EC 2.7.7.4). Catalysed by bifunctional enzyme CysN/CysC: cysC (K3U95_03090), cysN (K3U95_08385); sulfate adenylyltransferase subunit 2: cysD (K3U95_03095), cysD (K3U95_08380).
* Se-Methyl-L-selenocysteine => Methaneselenol. Se-Methyl-L-selenocysteine + H2O <=> Pyruvate + Ammonia + Methaneselenol (R09366, EC 4.4.1.1). Catalysed by cystathionine gamma-lyase: K3U95_18255.
* L-Selenocysteine => L-Selenocystathionine. O-Phosphorylhomoserine + L-Selenocysteine <=> L-Selenocystathionine + Orthophosphate (R04944, EC 2.5.1.48). Catalysed by cystathionine gamma-synthase: K3U95_22030.
* Selenohomocysteine => L-Selenomethionine. Selenohomocysteine + 5-Methyltetrahydropteroyltri-L-glutamate <=> L-Selenomethionine + Tetrahydropteroyltri-L-glutamate (R09365, EC 2.1.1.13, 2.1.1.14). Catalysed by 5-methyltetrahydrofolate--homocysteine methyltransferase: metH (K3U95_15215); 5-methyltetrahydropteroyltriglutamate--homocysteine methyltransferase: K3U95_02050; methionine synthase / methylenetetrahydrofolate reductase (NADH): K3U95_02080.
* L-Selenomethionine => Methaneselenol. L-Selenomethionine + H2O <=> Methaneselenol + Ammonia + 2-Oxobutanoate (R04770, EC 4.4.1.1). Catalysed by cystathionine gamma-lyase: K3U95_18255.
* L-Selenomethionine => Selenomethionyl-tRNA(Met). ATP + L-Selenomethionine + tRNA(Met) <=> AMP + Diphosphate + Selenomethionyl-tRNA(Met) (R04773, EC 6.1.1.10). Catalysed by methionyl-tRNA synthetase: metG (K3U95_22690).
* L-Selenocysteine => L-Selenocystathionine. O-Succinyl-L-homoserine + L-Selenocysteine <=> L-Selenocystathionine + Succinate (R04946, EC 2.5.1.48). Catalysed by cystathionine gamma-synthase: K3U95_22030.
* Selenite => Hydrogen selenide. Hydrogen selenide + 3 NADP+ + 3 H2O <=> Selenite + 3 NADPH + 5 H+ (R03596, EC 1.8.1.9). Catalysed by thioredoxin reductase (NADPH): trxA (K3U95_11940), trxB (K3U95_28885), K3U95_06685.
* Methylselenic acid => Methaneselenol. 2 NADPH + 2 H+ + Methylselenic acid <=> 2 NADP+ + 2 H2O + Methaneselenol (R09372, EC 1.8.1.9). Catalysed by thioredoxin reductase (NADPH): trxA, trxB, K3U95_06685.

This pathway is Selenocompound metabolism - Mycolicibacterium senegalense.
KEGG pathway msen00450
Class: Metabolism > Metabolism of other amino acids
